Glycerol degradation via glycerol kinase pathway in Oryza sativa Japonica Group

Class: Polyol metabolism. Proteins placed by automatic annotation (unreviewed entries).

Sub-pathway: sn-glycerol 3-phosphate from glycerol
Step 1 of 1: glycerol kinase (EC 2.7.1.30). Genes: OGK1 (Q0ILB9)
  glycerol + ATP = sn-glycerol 3-phosphate + ADP + H(+) [RHEA:21644]

Not placed at a step:
Other members. Genes: Os04g0647800 (A0A0P0WFM0)
